Organism: Haloactinospora alba. Proteins placed by automatic annotation (unreviewed entries).

Sub-pathway: N(2)-acetyl-L-ornithine from L-glutamate
Step 1 of 4: amino-acid N-acetyltransferase (EC 2.3.1.1); glutamate N-acetyltransferase (EC 2.3.1.35). Genes: argJ (FHX37_1177, A0A543NHP1)
  L-glutamate + acetyl-CoA = N-acetyl-L-glutamate + CoA + H(+) [RHEA:24292]
  N(2)-acetyl-L-ornithine + L-glutamate = N-acetyl-L-glutamate + L-ornithine [RHEA:15349]
Step 2 of 4: acetylglutamate kinase (EC 2.7.2.8). Genes: argB (FHX37_1178, A0A543NHH3)
  N-acetyl-L-glutamate + ATP = N-acetyl-L-glutamyl 5-phosphate + ADP [RHEA:14629]
Step 3 of 4: N-acetyl-gamma-glutamyl-phosphate reductase (EC 1.2.1.38). Genes: argC (FHX37_3704, A0A543N979), argC (FHX37_1176, A0A543NHJ5)
  N-acetyl-L-glutamate 5-semialdehyde + phosphate + NADP(+) = N-acetyl-L-glutamyl 5-phosphate + NADPH + H(+) [RHEA:21588]
Step 4 of 4: acetylornithine transaminase (EC 2.6.1.11). Genes: argD (FHX37_1179, A0A543NHG2)
  N(2)-acetyl-L-ornithine + 2-oxoglutarate = N-acetyl-L-glutamate 5-semialdehyde + L-glutamate [RHEA:18049]

Sub-pathway: carbamoyl phosphate from bicarbonate
Step 1 of 1: carbamoyl-phosphate synthase (glutamine-hydrolyzing) (EC 6.3.5.5). Genes: carA (FHX37_1244, A0A543NHP4)
  hydrogencarbonate + L-glutamine + 2 ATP + H2O = carbamoyl phosphate + L-glutamate + 2 ADP + phosphate + 2 H(+) [RHEA:18633]
  L-glutamine + H2O = L-glutamate + NH4(+) [RHEA:15889]
Step 1 of 1: carbamoyl-phosphate synthase (glutamine-hydrolyzing) (EC 6.3.5.5); carbamoyl-phosphate synthase (ammonia) (EC 6.3.4.16). Genes: carB (FHX37_1245, A0A543NHW2)
  hydrogencarbonate + L-glutamine + 2 ATP + H2O = carbamoyl phosphate + L-glutamate + 2 ADP + phosphate + 2 H(+) [RHEA:18633]
  hydrogencarbonate + NH4(+) + 2 ATP = carbamoyl phosphate + 2 ADP + phosphate + 2 H(+) [RHEA:18029]

Sub-pathway: L-arginine from L-ornithine and carbamoyl phosphate
Step 2 of 3: argininosuccinate synthase (EC 6.3.4.5). Genes: argG (FHX37_1182, A0A543NHF5)
  L-citrulline + L-aspartate + ATP = 2-(N(omega)-L-arginino)succinate + AMP + diphosphate + H(+) [RHEA:10932]
Step 3 of 3: argininosuccinate lyase (EC 4.3.2.1). Genes: argH (FHX37_1183, A0A543NHF6)
  2-(N(omega)-L-arginino)succinate = fumarate + L-arginine [RHEA:24020]

Not placed at a step:
Other members. Genes: argR (FHX37_1181, A0A543NHP6)

Pathway: L-arginine biosynthesis (amino-acid biosynthesis) in Haloactinospora alba.
